# Starch and sucrose metabolism - Diaphorobacter sp. HDW4A
KEGG pathway dih00500
Organism: Diaphorobacter sp. HDW4A (Prokaryotes > Bacteria > Betaproteobacteria > Diaphorobacter)
Genes are placed on KEGG's reference pathway by orthology. The organism may not use every step.
Class: Metabolism > Carbohydrate metabolism

Reactions
  D-Glucose 1-phosphate => UDP-glucose. UTP + D-Glucose 1-phosphate <=> Diphosphate + UDP-glucose (R00289, EC 2.7.7.9). Catalysed by UTP--glucose-1-phosphate uridylyltransferase: galU (G7047_15365).
  D-Glucose => D-Glucose 6-phosphate. ATP + D-Glucose <=> ADP + D-Glucose 6-phosphate (R00299, EC 2.7.1.2). Catalysed by glucokinase: G7047_19750.
  D-Glucose 6-phosphate <=> D-Fructose 6-phosphate (R00771, EC 5.3.1.9). Catalysed by glucose-6-phosphate isomerase: pgi (G7047_18360).
  UDP-glucose + D-Glucose 6-phosphate => alpha,alpha'-Trehalose 6-phosphate. UDP-glucose + alpha-D-Glucose 6-phosphate <=> UDP + alpha,alpha'-Trehalose 6-phosphate (R02737, EC 2.4.1.15). Catalysed by trehalose 6-phosphate synthase: otsA (G7047_19745).
  alpha,alpha'-Trehalose 6-phosphate => alpha,alpha-Trehalose. alpha,alpha'-Trehalose 6-phosphate + H2O <=> alpha,alpha-Trehalose + Orthophosphate (R02778, EC 3.1.3.12). Catalysed by trehalose 6-phosphate phosphatase: otsB (G7047_19735).
